L-phenylalanine biosynthesis in Agrobacterium deltaense NCPPB 1641

Class: Amino-acid biosynthesis. Proteins placed by automatic annotation (unreviewed entries).

Sub-pathway: phenylpyruvate from prephenate
Step 1 of 1: prephenate dehydratase (EC 4.2.1.51). Genes: pheA (AGR7A_Cc290508, A0A1S7TQD1)
  prephenate + H(+) = 3-phenylpyruvate + CO2 + H2O [RHEA:21648]
